Organism: Cucumis sativus
Source: MapMan bin assignment (MapMan store resource 536)

Genes assigned to this bin (1):
- csav3_1g032330

MapMan bin: Lipid metabolism > fatty acid metabolism > acetyl-CoA generation > plastidial pyruvate dehydrogenase complex > E1 pyruvate dehydrogenase subcomplex > subunit beta
Identifier: 5.1.2.2.1.2
Parent bin: Lipid metabolism > fatty acid metabolism > acetyl-CoA generation > plastidial pyruvate dehydrogenase complex > E1 pyruvate dehydrogenase subcomplex
